Pathway: Acarbose and validamycin biosynthesis - Ectothiorhodospira haloalkaliphila
KEGG pathway hhc00525
Organism: Ectothiorhodospira haloalkaliphila (Prokaryotes > Bacteria > other Gammaproteobacteria > Ectothiorhodospira)
Projected from a reference pathway through KEGG orthologs, so not all of it need apply to this organism.
Class: Metabolism > Biosynthesis of other secondary metabolites

Reactions
* D-Glucose 1-phosphate => dTDP-glucose. dTTP + D-Glucose 1-phosphate <=> Diphosphate + dTDP-glucose (R02328, EC 2.7.7.24). Catalysed by glucose-1-phosphate thymidylyltransferase: M911_12000, M911_07740.
* dTDP-glucose => dTDP-4-oxo-6-deoxy-D-glucose. dTDP-glucose <=> dTDP-4-oxo-6-deoxy-D-glucose + H2O (R06513, EC 4.2.1.46). Catalysed by dTDP-glucose 4,6-dehydratase: M911_12010, M911_07745.

Compounds on the reference map, across all species
D-Glucose 1-phosphate; dTDP-glucose; dTDP-4-amino-4,6-dideoxy-D-glucose; Acarbose; dTDP-4-oxo-6-deoxy-D-glucose; Validamycin A; 2-epi-5-epi-Valiolone; 2-epi-5-epi-Valiolone 7-phosphate; 5-epi-Valiolone 7-phosphate; 5-epi-Valiolone; 2-Keto-5-epi-valiolone; Valienone; Valienone 7-phosphate; Salbostatin; Cetoniacytone A; Validoxylamine A; alpha-D-Sedoheptulopyranose 7-phosphate; Acarbose 7IV-phosphate; 5-epi-Valiolol 7-phosphate; 1-epi-Valienol 7-phosphate; 1,7-Diphospho-1-epi-valienol; NDP-1-epi-valienol 7-phosphate; dTDP-acarviose-7-phosphate; 1-epi-Valienol 1-phosphate; NDP-1-epi-valienol; Salbostatin 6'-phosphate; Validamine 7-phosphate; Validone 7-phosphate; Validoxylamine A 7'-phosphate; 2-Amino-5-epi-valiolone; 2-Aminovalienone; Cetoniacytone B; Validamycin B; Valienol 1-phosphate; GDP-valienol; Valienol 7-phosphate

Related pathways
* Pentose phosphate pathway; Amino sugar and nucleotide sugar metabolism
